Organism: Daucus carota
Source: MapMan bin assignment (PLAZA 5.0)

Head module (16):
DCAR_002842, DCAR_003287, DCAR_007600, DCAR_012709, DCAR_014816, DCAR_014873, DCAR_016386, DCAR_018605, DCAR_021623, DCAR_024738, DCAR_024739, DCAR_026438, DCAR_027354, DCAR_027882, DCAR_029760, DCAR_030619

Middle module (8):
DCAR_014647, DCAR_018883, DCAR_008141, DCAR_009290, DCAR_011870, DCAR_006547, DCAR_002493, DCAR_007625

Tail module (14):
DCAR_030256 DCAR_012449 DCAR_003830 DCAR_030591 DCAR_026977 DCAR_024573 DCAR_007818 DCAR_023243 DCAR_014751 DCAR_026818 DCAR_018405 DCAR_028097 DCAR_020603 DCAR_007321

Regulatory kinase module (4):
DCAR_000515 DCAR_008608 DCAR_022245 DCAR_029576

Other components (3):
DCAR_026720 DCAR_013651 DCAR_009127

MapMan bin: RNA biosynthesis > RNA polymerase II-dependent transcription > transcription co-activation > MEDIATOR complex
Identifier: 15.3.4.4
Parent bin: RNA biosynthesis > RNA polymerase II-dependent transcription > transcription co-activation
Child terms with annotated genes: RNA biosynthesis > RNA polymerase II-dependent transcription > transcription co-activation > MEDIATOR complex > head module (16); RNA biosynthesis > RNA polymerase II-dependent transcription > transcription co-activation > MEDIATOR complex > middle module (8); RNA biosynthesis > RNA polymerase II-dependent transcription > transcription co-activation > MEDIATOR complex > tail module (14); RNA biosynthesis > RNA polymerase II-dependent transcription > transcription co-activation > MEDIATOR complex > regulatory kinase module (4); RNA biosynthesis > RNA polymerase II-dependent transcription > transcription co-activation > MEDIATOR complex > other components (3)
